A pathway in Mus musculus.

How the pathway is wired (the order is not curated; it follows the arrows of the diagram):
1. Ggt1 leads to [Leukotriene] (dashed line)
2. Dpep1 leads to [Leukotriene] (dashed line)
3. Glutathione is converted to L-gamma-glutamyl amino acid (also taking part, side not shown in the drawing: Amino acid; catalysed by Ggt1; linked disease: Glutathionuria; Rhea 23905; PMID 16618936)
4. Glutathione is converted to Cysteinylglycine + Glutamate (Rhea 28808; PMID 8099811)
5. L-gamma-glutamyl amino acid is converted to 5-Oxoproline + Amino acid (catalysed by Ggct; Rhea 20506; PMID 18515354)
6. 5-Oxoproline + ATP is converted to Glutamate + ADP (catalysed by Oplah; linked disease: Oxoprolinuria; Rhea 10349; PMID 5289242)
7. Glutamate + Cysteine + ATP is converted to Gamma-glutamylcysteine + ADP (catalysed by Gclc; linked disease: Gamma-glutamylcysteine synthetase deficiency; Rhea 13286)
8. Gamma-glutamylcysteine + Glycine + ATP is converted to Glutathione + ADP (catalysed by Gss; linked disease: Glutathione synthetase deficiency; Rhea 13558; PMID 8810901)
9. Cysteinylglycine is converted to Cysteine + Glycine (catalysed by Dpep1; linked disease: Cysteinylglycinase deficiency; Rhea 60521)

Members (6): Ggt1, Gss, Oplah, Ggct, Gclc, Dpep1

Compounds: Glutamate (CHEBI:14321), Glycine (CHEBI:15428), L-gamma-glutamyl amino acid (CHEBI:15857), ATP (CHEBI:15422), ADP (CHEBI:16761), Amino acid (CHEBI:33704), Cysteine (CHEBI:15356), Glutathione (CHEBI:16856), 5-Oxoproline (CHEBI:16010), Gamma-glutamylcysteine (CHEBI:17515), Cysteinylglycine (CHEBI:4047)

This is the pathway: Gamma-glutamyl cycle for the biosynthesis and degradation of glutathione
Mus musculus pathway, WikiPathways WP4518
This pathway was inferred from Homo sapiens pathway WP4518.gpml (WP4518_r141741) with a 100.0% conversion rate.
Classified as: autosomal recessive disease; glutathione metabolic pathway; glutathione biosynthetic pathway; disease pathway; metabolic acidosis; amino acid metabolic pathway; gamma-glutamyl transpeptidase deficiency; hemolytic anemia; glutathionuria disease pathway

This pathway shows diseases related to the biosynthesis and degradation of glutathione. Diseases resulting from an enzyme deficiency are highlighted in pink. The four genetic defects, causing the diseases, are all inherited as autosomal recessive traits. All patients with gamma-glutamylcysteine synthetase deficiency are diagnosed with hemolytic anemia. Glutathione synthetase deficiency is classified in mild, moderate and severe. Patient diagnosed with mild glutathione synthetase deficiency suffer from hemolytic anemia only, while patient with the moderate and severe form show neurological symptoms, metabolic acidosis and bacterial infections as well. This pathway was inspired by Chapter 42 of the book of Blau (ISBN 3642403360 (978-3642403361)).

Linked pathways: Leukotriene
Diagram labels: Legend; Disease; Conversion; Metabolite; Catalysis; Protein; Connection to disease; Pathway
References:
- Njålsson R et al. (2005) Genotype, enzyme activity, glutathione level, and clinical phenotype in patients with glutathione synthetase deficiency. Hum Genet. PMID 15717202
- Darin N et al. (2018) γ-glutamyl transpeptidase deficiency caused by a large homozygous intragenic deletion in GGT1. Eur J Hum Genet. PMID 29483667
- Schulman JD et al. (1975) Glutathionuria: inborn error of metabolism due to tissue deficiency of gamma-glutamyl transpeptidase. Biochem Biophys Res Commun. PMID 238530
- Meister A (1974) The gamma-glutamyl cycle. Diseases associated with specific enzymedeficiencies. Ann Intern Med. PMID 4152527
- Oakley AJ et al. (2008) The identification and structural characterization of C7orf24 as gamma-glutamyl cyclotransferase. An essential enzyme in the gamma-glutamyl cycle. J Biol Chem. PMID 18515354
- Hara T et al. (1996) A pseudo-michaelis quaternary complex in the reverse reaction of a ligase: structure of Escherichia coli B glutathione synthetase complexed with ADP, glutathione, and sulfate at 2.0 A resolution. Biochemistry. PMID 8810901
- Okada T et al. (2006) Crystal structures of gamma-glutamyltranspeptidase from Escherichia coli, a key enzyme in glutathione metabolism, and its reaction intermediate. Proc Natl Acad Sci U S A. PMID 16618936
- Beutler E et al. (1999) The molecular basis of a case of gamma-glutamylcysteine synthetase deficiency. Blood. PMID 10515893
- Beutler E et al. (1990) Gamma-glutamylcysteine synthetase deficiency and hemolytic anemia. Blood. PMID 2294991
- Van der Werf P et al. (1971) Enzymatic conversion of 5-oxo-L-proline (L-pyrrolidone carboxylate) to L-glutamate coupled with cleavage of adenosine triphosphate to adenosine diphosphate, a reaction in the -glutamyl cycle. Proc Natl Acad Sci U S A. PMID 5289242
- Larsson A et al. (1981) 5-oxoprolinuria due to hereditary 5-oxoprolinase deficiency in two brothers--a new inborn error of the gamma-glutamyl cycle. Acta Paediatr Scand. PMID 6113726
- Manning NJ et al. (1994) Prenatal diagnosis of glutathione synthase deficiency. Prenat Diagn. PMID 7937585
- Wellner VP et al. (1974) Glutathione synthetase deficiency, an inborn error of metabolism involving the gamma-glutamyl cycle in patients with 5-oxoprolinuria (pyroglutamic aciduria). Proc Natl Acad Sci U S A. PMID 4152248
- Ristoff E et al. (2001) Long-term clinical outcome in patients with glutathione synthetase deficiency. J Pediatr. PMID 11445798
- Blau et al. (2014) Physician's Guidee to the Diagnosis, Treatment, and Follow-Up of Inherited Metabolic Diseases' ISBN 978-3-64240337-8. PMID 9783642403361
- Henderson MJ et al. (1993) 5-Oxoprolinuria associated with 5-oxoprolinase deficiency; further evidence that this is a benign disorder. J Inherit Metab Dis. PMID 8127060
- Hanigan MH et al. (1993) Extracellular glutathione is a source of cysteine for cells that express gamma-glutamyl transpeptidase. Biochemistry. PMID 8099811